Upstream protein: CDC5L
Organism: Homo sapiens
Modification: phosphorylation
Evidence: text mining, prediction, high-throughput screens or automatic expansion of pathway diagrams; not curated as such by hand; the effect may be indirect
Protein name: Cell division cycle 5-like protein

Proteins and sites reported downstream:
- SNCA: Ser129 [Sparser; PMID 25915624]